Carbohydrate metabolism > plastidial glycolysis
Brassica napus, MapMan bin assignment (PLAZA 5.0)

Identifier: 3.12
Parent bin: Carbohydrate metabolism
Child terms with annotated genes: Carbohydrate metabolism > plastidial glycolysis > ATP-dependent phosphofructokinase (4); Carbohydrate metabolism > plastidial glycolysis > fructose-1,6-bisphosphate aldolase (11); Carbohydrate metabolism > plastidial glycolysis > triosephosphate isomerase (4); Carbohydrate metabolism > plastidial glycolysis > glyceraldehyde 3-phosphate dehydrogenase (6); Carbohydrate metabolism > plastidial glycolysis > phosphoglycerate kinase (6); Carbohydrate metabolism > plastidial glycolysis > phosphoglycerate mutase (6); Carbohydrate metabolism > plastidial glycolysis > enolase (2); Carbohydrate metabolism > plastidial glycolysis > pyruvate kinase (9)

Carbohydrate metabolism > plastidial glycolysis > ATP-dependent phosphofructokinase (4):
A08p23100, A09p57530, C03p78730, C08p40650

Carbohydrate metabolism > plastidial glycolysis > fructose-1,6-bisphosphate aldolase (11):
A08p23910 C03p77440 C08p41620 A01p00150 A04p16100 C02p49090 C04p50560 A02p31710 C01p00210 A06p48780 C07p63440

Carbohydrate metabolism > plastidial glycolysis > triosephosphate isomerase (4):
C08p41780, A04p15940, C04p50400, A09p58480

Carbohydrate metabolism > plastidial glycolysis > glyceraldehyde 3-phosphate dehydrogenase (6):
- C02p36690
- A06p12220
- C05p14460
- A07p27090
- C06p29840
- A02p22880

Carbohydrate metabolism > plastidial glycolysis > phosphoglycerate kinase (6):
A01p40740, A03p37800, A05p36670, C01p52370, C03p45870, C05p55120

Carbohydrate metabolism > plastidial glycolysis > phosphoglycerate mutase (6):
- A02p21950
- C07p21640
- A07p43280
- A07p14720
- C02p35280
- C06p51960

Carbohydrate metabolism > plastidial glycolysis > enolase (2):
A07p39910, C06p48140

Carbohydrate metabolism > plastidial glycolysis > pyruvate kinase (9):
A01p32160, A02p11510, A03p43090, A05p24850, C01p41180, C02p19160, C03p52900, C05p38560, C09p42660
